A KEGG organism pathway
Organism: Anaplasma ovis (Prokaryotes > Bacteria > Alphaproteobacteria > Anaplasma)
The steps and any description are KEGG's general ones. This genome's genes are matched to them by orthology.

[Reaction sequence 1]
(1) D-Fructose 6-phosphate + D-Glyceraldehyde 3-phosphate <=> D-Erythrose 4-phosphate + D-Xylulose 5-phosphate (R01067, EC 2.2.1.1). Catalysed by transketolase: tktA (AOV_03065).
(2) D-Erythrose 4-phosphate + D-Fructose 6-phosphate <=> Sedoheptulose 7-phosphate + D-Glyceraldehyde 3-phosphate. Sedoheptulose 7-phosphate + D-Glyceraldehyde 3-phosphate <=> D-Erythrose 4-phosphate + D-Fructose 6-phosphate (R08575, EC 2.2.1.2). Catalysed by transaldolase: AOV_02370.
(3) Sedoheptulose 7-phosphate + D-Glyceraldehyde 3-phosphate <=> D-Ribose 5-phosphate + D-Xylulose 5-phosphate (R01641, EC 2.2.1.1). Catalysed by transketolase: tktA.
(4) D-Xylulose 5-phosphate <=> D-Ribulose 5-phosphate. D-Ribulose 5-phosphate <=> D-Xylulose 5-phosphate (R01529, EC 5.1.3.1). Catalysed by ribulose-phosphate 3-epimerase: rpe (AOV_05025).
(5) D-Ribulose 5-phosphate <=> D-Ribose 5-phosphate. D-Ribose 5-phosphate <=> D-Ribulose 5-phosphate (R01056, EC 5.3.1.6). Catalysed by ribose 5-phosphate isomerase B: AOV_01985.

[Further reactions]
D-Fructose 1,6-bisphosphate <=> D-Glyceraldehyde 3-phosphate. D-Fructose 1,6-bisphosphate <=> Glycerone phosphate + D-Glyceraldehyde 3-phosphate (R01068, EC 4.1.2.13). Catalysed by fructose-bisphosphate aldolase, class I: AOV_05095.
D-Ribose 5-phosphate <=> 5-Phospho-alpha-D-ribose 1-diphosphate. ATP + D-Ribose 5-phosphate <=> AMP + 5-Phospho-alpha-D-ribose 1-diphosphate (R01049, EC 2.7.6.1). Catalysed by ribose-phosphate pyrophosphokinase: AOV_03800.
D-Fructose 1,6-bisphosphate => D-Fructose 6-phosphate. D-Fructose 1,6-bisphosphate + H2O <=> D-Fructose 6-phosphate + Orthophosphate (R00762, EC 3.1.3.11). Catalysed by fructose-1,6-bisphosphatase II: AOV_03565.

This pathway is Pentose phosphate pathway - Anaplasma ovis.
KEGG pathway aoh00030
Class: Metabolism > Carbohydrate metabolism

[Modules complete in this genome]
PRPP biosynthesis, ribose-5P => PRPP (M00005)
Pentose phosphate pathway, non-oxidative phase, fructose-6P => ribose-5P (M00007)
